Heme O biosynthesis in Pseudorhodobacter turbinis

Class: Porphyrin-containing compound metabolism. Proteins placed by automatic annotation (unreviewed entries).

Sub-pathway: heme O from protoheme
Step 1 of 1: heme o synthase (EC 2.5.1.141). Genes: ctaB (EOK75_19805, A0A4P8ELF9)
  heme b + (2E,6E)-farnesyl diphosphate + H2O = Fe(II)-heme o + diphosphate [RHEA:28070]
